Organism: Methanosalsum zhilinae DSM 4017, genome GCF_000217995.1 (Euryarchaeota); 18 of 33 orthologous groups of one pathway present.

- RplA, Ribosomal protein L1 (COG0081): MZHIL_RS09990 (WP_013899256.1, 213 aa)
- RplB, Ribosomal protein L2 (COG0090): MZHIL_RS06215 (WP_013898517.1, 237 aa)
- RplC, Ribosomal protein L3 (COG0087): MZHIL_RS06230 (WP_013898520.1, 337 aa)
- RplD, Ribosomal protein L4 (COG0088): MZHIL_RS06225 (WP_013898519.1, 252 aa)
- RplE, Ribosomal protein L5 (COG0094): MZHIL_RS06165 (WP_013898507.1, 169 aa)
- RplF, Ribosomal protein L6P/L9E (COG0097): MZHIL_RS06150 (WP_013898504.1, 177 aa)
- RplJ, Ribosomal protein L10 (COG0244): MZHIL_RS09995 (WP_048815725.1, 344 aa)
- RplK, Ribosomal protein L11 (COG0080): MZHIL_RS09985 (WP_013899255.1, 161 aa)
- RplM, Ribosomal protein L13 (COG0102): MZHIL_RS05145 (WP_013898310.1, 139 aa)
- RplN, Ribosomal protein L14 (COG0093): MZHIL_RS06180 (WP_013898510.1, 132 aa)
- RplO, Ribosomal protein L15 (COG0200): MZHIL_RS06120 (WP_013898498.1, 144 aa)
- RplP, Ribosomal protein L16/L10AE (COG0197): MZHIL_RS09175 (WP_013899097.1, 171 aa)
- RplR, Ribosomal protein L18 (COG0256): MZHIL_RS06135 (WP_013898501.1, 173 aa)
- RplV, Ribosomal protein L22 (COG0091): MZHIL_RS06205 (WP_013898515.1, 151 aa)
- RplW, Ribosomal protein L23 (COG0089): MZHIL_RS06220 (WP_013898518.1, 82 aa)
- RplX, Ribosomal protein L24 (COG0198): MZHIL_RS06175 (WP_013898509.1, 117 aa)
- RpmC, Ribosomal protein L29 (COG0255): MZHIL_RS06195 (WP_013898513.1, 67 aa)
- RpmD, Ribosomal protein L30/L7E (COG1841): MZHIL_RS06125 (WP_013898499.1, 153 aa)
Not found in this genome: RplI (COG0359), RplL (COG0222), RplQ (COG0203), RplS (COG0335), RplT (COG0292), RplU (COG0261), RplY (COG1825), RpmA (COG0211), RpmB (COG0227), RpmE (COG0254), RpmF (COG0333), RpmG (COG0267), RpmH (COG0230), RpmI (COG0291), RpmJ (COG0257)

Pathway or system: Ribosome 50S subunit.
